DTTP biosynthesis in Rhizophagus irregularis DAOM 181602=DAOM 197198

Class: Pyrimidine metabolism. Proteins placed by automatic annotation (unreviewed entries).

Member: thymidylate synthase (EC 2.1.1.45). Genes: GLOIN_2v1481529 (U9SNT9)
  dUMP + (6R)-5,10-methylene-5,6,7,8-tetrahydrofolate = 7,8-dihydrofolate + dTMP [RHEA:12104]
